Photosynthesis > photophosphorylation > chlororespiration > NADH dehydrogenase-like (NDH) complex > assembly and maintenance > assembly factor (CRR9)
Elaeis guineensis, MapMan bin assignment (PLAZA 5.0)

Identifier: 1.1.8.1.6.10
Parent bin: Photosynthesis > photophosphorylation > chlororespiration > NADH dehydrogenase-like (NDH) complex > assembly and maintenance

Genes assigned to this bin (1):
- p5.00_sc00258_p0011
